MapMan bin: Cell cycle organisation > organellar DNA replication > type-Ia DNA topoisomerase
Species: Cucumis sativus L.
Database: MapMan bin assignment (PLAZA 5.0)
Identifier: 13.5.4
Parent bin: Cell cycle organisation > organellar DNA replication

Genes assigned to this bin (1):
- CsaV3_3G047220
